Glycogen biosynthesis in Pseudomonas thivervalensis

Class: Glycan biosynthesis. Proteins placed by automatic annotation (unreviewed entries).

Member: starch synthase (EC 2.4.1.21). Genes: glgA (CEQ51_04915, A0A2Z4Z7F0)
  [(1->4)-alpha-D-glucosyl](n) + ADP-alpha-D-glucose = [(1->4)-alpha-D-glucosyl](n+1) + ADP + H(+) [RHEA:18189]
Other members. Genes: glgB (CEQ51_09325, A0A2Z4Z9C5)
